L-isoleucine biosynthesis in Actinobaculum massiliense ACS-171-V-Col2

Class: Amino-acid biosynthesis. Proteins placed by automatic annotation (unreviewed entries).

Sub-pathway: L-isoleucine from 2-oxobutanoate
Step 1 of 4: acetolactate synthase (EC 2.2.1.6). Genes: HMPREF9233_00313 (K9EI33), HMPREF9233_00314 (K9EX33)
  2 pyruvate + H(+) = (2S)-2-acetolactate + CO2 [RHEA:25249]
Step 2 of 4: ketol-acid reductoisomerase (NADP(+)) (EC 1.1.1.86); ketol-acid reductoisomerase [NAD(P)(+)] (EC 1.1.1.383). Genes: ilvC (HMPREF9233_00312, K9F218)
  (2R)-2,3-dihydroxy-3-methylbutanoate + NADP(+) = (2S)-2-acetolactate + NADPH + H(+) [RHEA:22068]
  (2R,3R)-2,3-dihydroxy-3-methylpentanoate + NADP(+) = (S)-2-ethyl-2-hydroxy-3-oxobutanoate + NADPH + H(+) [RHEA:13493]
Step 3 of 4: dihydroxy-acid dehydratase (EC 4.2.1.9). Genes: ilvD (HMPREF9233_00316, K9EE69)
  (2R)-2,3-dihydroxy-3-methylbutanoate = 3-methyl-2-oxobutanoate + H2O [RHEA:24809]
  (2R,3R)-2,3-dihydroxy-3-methylpentanoate = (S)-3-methyl-2-oxopentanoate + H2O [RHEA:27694]
Step 4 of 4: branched-chain-amino-acid transaminase (EC 2.6.1.42). Genes: HMPREF9233_00309 (K9EX30)
  L-leucine + 2-oxoglutarate = 4-methyl-2-oxopentanoate + L-glutamate [RHEA:18321]
  L-isoleucine + 2-oxoglutarate = (S)-3-methyl-2-oxopentanoate + L-glutamate [RHEA:24801]
  L-valine + 2-oxoglutarate = 3-methyl-2-oxobutanoate + L-glutamate [RHEA:24813]
